Protein lipoylation via exogenous pathway in Brevibacillus fortis

Class: Protein modification. Proteins placed by automatic annotation (unreviewed entries).

Sub-pathway: protein N(6)-(lipoyl)lysine from lipoate
Step 1 of 2: lipoate--protein ligase (EC 6.3.1.20). Genes: C7R93_00205 (A0A2P7VNW3)
  L-lysyl-[lipoyl-carrier protein] + (R)-lipoate + ATP = N(6)-[(R)-lipoyl]-L-lysyl-[lipoyl-carrier protein] + AMP + diphosphate + H(+) [RHEA:49288]
